Organism: Deinococcus marmoris. Proteins placed by automatic annotation (unreviewed entries).

Sub-pathway: GMP from XMP (L-Gln route)
Step 1 of 1: GMP synthase (glutamine-hydrolyzing) (EC 6.3.5.2). Genes: guaA (BOO71_0000787, A0A1U7P4H2)
  XMP + L-glutamine + ATP + H2O = GMP + L-glutamate + AMP + diphosphate + 2 H(+) [RHEA:11680]

Pathway: GMP biosynthesis (purine metabolism) in Deinococcus marmoris.
